# Multi-process regulation > phosphatidylinositol and inositol phosphate system > biosynthesis > phosphatidylinositol kinase activities > phosphatidylinositol 3-phosphate 5-kinase (FAB1)

Organism: Musa acuminata
Source: MapMan bin assignment (PLAZA 5.0)

Genes assigned to this bin (7):
Ma01_g10210, Ma03_g05700, Ma06_g12330, Ma07_g20040, Ma08_g32780, Ma09_g13710, Ma10_g29910

Identifier: 27.5.1.4.4
Parent bin: Multi-process regulation > phosphatidylinositol and inositol phosphate system > biosynthesis > phosphatidylinositol kinase activities
